A KEGG organism pathway
Organism: Amaranthus tricolor (tampala) (Eukaryotes > Plants > Eudicots > Amaranth family)
Projected from a reference pathway through KEGG orthologs, so not all of it need apply to this organism.

[Reaction sequence 1]
1. Pyruvate => (S)-2-Acetolactate. (S)-2-Acetolactate + CO2 <=> 2 Pyruvate (R00226, EC 2.2.1.6). Catalysed by acetolactate synthase I/II/III large subunit: 130797457; acetolactate synthase I/III small subunit: 130806676, 130797051, 130817917.
2. (S)-2-Acetolactate <=> 3-Hydroxy-3-methyl-2-oxobutanoic acid (R05071, EC 1.1.1.86). Catalysed by ketol-acid reductoisomerase: 130822849.
3. 3-Hydroxy-3-methyl-2-oxobutanoic acid <=> (R)-2,3-Dihydroxy-3-methylbutanoate. (R)-2,3-Dihydroxy-3-methylbutanoate + NADP+ <=> 3-Hydroxy-3-methyl-2-oxobutanoic acid + NADPH + H+ (R04440, EC 1.1.1.86). Catalysed by ketol-acid reductoisomerase: 130822849.
  Alternative to steps 2-3: (S)-2-Acetolactate => (R)-2,3-Dihydroxy-3-methylbutanoate. (R)-2,3-Dihydroxy-3-methylbutanoate + NADP+ <=> (S)-2-Acetolactate + NADPH + H+ (R04439, EC 1.1.1.86). Catalysed by ketol-acid reductoisomerase: 130822849.
4. (R)-2,3-Dihydroxy-3-methylbutanoate => 3-Methyl-2-oxobutanoic acid. (R)-2,3-Dihydroxy-3-methylbutanoate <=> 3-Methyl-2-oxobutanoic acid + H2O (R04441, EC 4.2.1.9). Catalysed by dihydroxy-acid dehydratase: 130818266.
5. 3-Methyl-2-oxobutanoic acid => L-Valine. L-Valine + 2-Oxoglutarate <=> 3-Methyl-2-oxobutanoic acid + L-Glutamate (R01214, EC 2.6.1.42). Catalysed by branched-chain amino acid aminotransferase: 130807370, 130798111, 130810563, 130814812.
6. New starting compound: 2-Oxobutanoate => (S)-2-Aceto-2-hydroxybutanoate. Pyruvate + 2-Oxobutanoate <=> (S)-2-Aceto-2-hydroxybutanoate + CO2 (R08648, EC 2.2.1.6). Catalysed by acetolactate synthase I/II/III large subunit: 130797457; acetolactate synthase I/III small subunit: 130806676, 130797051, 130817917.
7. (S)-2-Aceto-2-hydroxybutanoate <=> (R)-3-Hydroxy-3-methyl-2-oxopentanoate (R05069, EC 1.1.1.86). Catalysed by ketol-acid reductoisomerase: 130822849.
8. (R)-3-Hydroxy-3-methyl-2-oxopentanoate <=> (R)-2,3-Dihydroxy-3-methylpentanoate. (R)-2,3-Dihydroxy-3-methylpentanoate + NADP+ <=> (R)-3-Hydroxy-3-methyl-2-oxopentanoate + NADPH + H+ (R05068, EC 1.1.1.86). Catalysed by ketol-acid reductoisomerase: 130822849.
9. (R)-2,3-Dihydroxy-3-methylpentanoate => (S)-3-Methyl-2-oxopentanoic acid. (R)-2,3-Dihydroxy-3-methylpentanoate <=> (S)-3-Methyl-2-oxopentanoic acid + H2O (R05070, EC 4.2.1.9). Catalysed by dihydroxy-acid dehydratase: 130818266.
10. (S)-3-Methyl-2-oxopentanoic acid => L-Isoleucine. L-Isoleucine + 2-Oxoglutarate <=> (S)-3-Methyl-2-oxopentanoic acid + L-Glutamate (R02199, EC 2.6.1.42). Catalysed by branched-chain amino acid aminotransferase: 130807370, 130798111, 130810563, 130814812.

[Reaction sequence 2]
1. 3-Methyl-2-oxobutanoic acid + Acetyl-CoA => alpha-Isopropylmalate. alpha-Isopropylmalate + CoA <=> Acetyl-CoA + 3-Methyl-2-oxobutanoic acid + H2O (R01213, EC 2.3.3.13). Catalysed by 2-isopropylmalate synthase: 130825543.
2. alpha-Isopropylmalate <=> (2R,3S)-3-Isopropylmalate. alpha-Isopropylmalate <=> 2-Isopropylmaleate + H2O (R03968, EC 4.2.1.33). Catalysed by 3-isopropylmalate/(R)-2-methylmalate dehydratase large subunit: 130818235, 130817667; 3-isopropylmalate/(R)-2-methylmalate dehydratase small subunit: 130801516. Then: (2R,3S)-3-Isopropylmalate <=> 2-Isopropylmaleate + H2O (R04001, EC 4.2.1.33). Catalysed by 3-isopropylmalate/(R)-2-methylmalate dehydratase large subunit: 130818235, 130817667; 3-isopropylmalate/(R)-2-methylmalate dehydratase small subunit: 130801516.
3. (2R,3S)-3-Isopropylmalate => 4-Methyl-2-oxopentanoate. (2R,3S)-3-Isopropylmalate + NAD+ <=> (2S)-2-Isopropyl-3-oxosuccinate + NADH + H+ (R04426, EC 1.1.1.85). Catalysed by 3-isopropylmalate dehydrogenase: 130806343. Then: 4-Methyl-2-oxopentanoate + CO2 <=> (2S)-2-Isopropyl-3-oxosuccinate (R01652). Non-enzymatic.

[Reaction sequence 3 (genes listed for only part of it)]
1. Pyruvate => (R)-2-Methylmalate. Reaction R07399. No gene is listed for this step.
2. (R)-2-Methylmalate => 2-Methylmaleate. (R)-2-Methylmalate <=> 2-Methylmaleate + H2O (R03896, EC 4.2.1.35). Catalysed by 3-isopropylmalate/(R)-2-methylmalate dehydratase large subunit: 130818235, 130817667; 3-isopropylmalate/(R)-2-methylmalate dehydratase small subunit: 130801516.
3. 2-Methylmaleate => D-erythro-3-Methylmalate. 2-Methylmaleate + H2O <=> D-erythro-3-Methylmalate (R03898, EC 4.2.1.35). Catalysed by 3-isopropylmalate/(R)-2-methylmalate dehydratase large subunit: 130818235, 130817667; 3-isopropylmalate/(R)-2-methylmalate dehydratase small subunit: 130801516.
4. D-erythro-3-Methylmalate => 2-Oxobutanoate. 2-Oxobutanoate + CO2 + NADH + H+ <=> D-erythro-3-Methylmalate + NAD+ (R00994, EC 1.1.1.85). Catalysed by 3-isopropylmalate dehydrogenase: 130806343.

[Further reactions]
  L-Threonine => 2-Oxobutanoate. L-Threonine <=> 2-Oxobutanoate + Ammonia (R00996, EC 4.3.1.19). Catalysed by threonine dehydratase: 130827188, 130813903.
  L-Leucine <=> 4-Methyl-2-oxopentanoate. L-Leucine + 2-Oxoglutarate <=> 4-Methyl-2-oxopentanoate + L-Glutamate (R01090, EC 2.6.1.42). Catalysed by branched-chain amino acid aminotransferase: 130807370, 130798111, 130810563, 130814812.

[Compounds on the reference map, across all species]
Pyruvate; Acetyl-CoA; 2-Oxobutanoate; L-Leucine; 3-Methyl-2-oxobutanoic acid; L-Valine; L-Threonine; 4-Methyl-2-oxopentanoate; L-Isoleucine; (S)-3-Methyl-2-oxopentanoic acid; 2-Methylmaleate; alpha-Isopropylmalate; (R)-2-Methylmalate; 2-Isopropylmaleate; 3-Hydroxy-3-methyl-2-oxobutanoic acid; (2S)-2-Isopropyl-3-oxosuccinate; (R)-2,3-Dihydroxy-3-methylbutanoate; (2R,3S)-3-Isopropylmalate; (S)-2-Aceto-2-hydroxybutanoate; (R)-2,3-Dihydroxy-3-methylpentanoate; (S)-2-Acetolactate; D-erythro-3-Methylmalate; (R)-3-Hydroxy-3-methyl-2-oxopentanoate

The pathway described above: Valine, leucine and isoleucine biosynthesis - Amaranthus tricolor (tampala)
KEGG pathway atri00290
Class: Metabolism > Amino acid metabolism

[Modules complete in this genome]
  Valine/isoleucine biosynthesis, pyruvate => valine / 2-oxobutanoate => isoleucine (M00019)
  Isoleucine biosynthesis, threonine => 2-oxobutanoate => isoleucine (M00570)
  Leucine biosynthesis, 2-oxoisovalerate => 2-oxoisocaproate (M00432)

[Related pathways]
  Glycine, serine and threonine metabolism; Valine, leucine and isoleucine degradation; Pyruvate metabolism
